Pathway: Starch and sucrose metabolism - Entomomonas moraniae
KEGG pathway emo00500
Organism: Entomomonas moraniae (Prokaryotes > Bacteria > other Gammaproteobacteria > Entomomonas)
Projected from a reference pathway through KEGG orthologs, so not all of it need apply to this organism.
Class: Metabolism > Carbohydrate metabolism

## Reactions
D-Glucose 1-phosphate => UDP-glucose. UTP + D-Glucose 1-phosphate <=> Diphosphate + UDP-glucose (R00289, EC 2.7.7.9). Catalysed by UTP--glucose-1-phosphate uridylyltransferase: galU (DM558_00985).
D-Glucose 6-phosphate <=> D-Fructose 6-phosphate (R00771, EC 5.3.1.9). Catalysed by glucose-6-phosphate isomerase: DM558_09435.
